Regulon: LOC_Os03g21800 targets
Species: Oryza sativa Japonica Group
Database: PlantRegMap
Family: bZIP
Method: promoter motif matches that lie in conserved elements or pass the FunTFBS conservation filter

Targets with a functional binding site (FunTFBS) (8):
LOC_Os05g36090, LOC_Os01g26980, LOC_Os08g05840, LOC_Os05g50910, LOC_Os07g09490, LOC_Os05g34650, LOC_Os10g36950, LOC_Os03g16210

Targets with a motif in a conserved element (65):
LOC_Os01g33080, LOC_Os01g54480, LOC_Os01g54560, LOC_Os01g61510, LOC_Os01g64262, LOC_Os01g66250, LOC_Os01g68160, LOC_Os01g73960, LOC_Os02g11890, LOC_Os02g12450, LOC_Os02g17770, LOC_Os02g21700, LOC_Os02g32580, LOC_Os02g47220, LOC_Os02g47660, LOC_Os02g52910, LOC_Os03g04550, LOC_Os03g27080, LOC_Os03g36560, LOC_Os03g36700, LOC_Os03g55450, LOC_Os03g56820, LOC_Os03g62230, LOC_Os04g09540, LOC_Os04g10250,
LOC_Os04g30390, LOC_Os04g32760, LOC_Os04g52900, LOC_Os04g55570, LOC_Os05g06480, LOC_Os05g16510, LOC_Os05g27304, LOC_Os05g44100, LOC_Os05g44900, LOC_Os05g45000, LOC_Os05g47680, LOC_Os06g08900, LOC_Os06g09790, LOC_Os06g09900, LOC_Os06g11700, LOC_Os06g12450, LOC_Os06g43090, LOC_Os06g47270, LOC_Os06g51450, LOC_Os07g04220, LOC_Os07g05024, LOC_Os07g37850, LOC_Os07g42220, LOC_Os07g43330, LOC_Os07g46310,
LOC_Os07g46315, LOC_Os08g31950, LOC_Os08g33660, LOC_Os09g12220, LOC_Os09g29210, LOC_Os09g37480, LOC_Os09g38910, LOC_Os09g39530, LOC_Os10g15150, LOC_Os10g25560, LOC_Os10g26080, LOC_Os10g33970, LOC_Os10g42850, LOC_Os11g22690, LOC_Os12g44220
